methyl indole-3-acetate interconversion

Organism: Zea mays M162W
Source: MaizeGDB_E2P2_M162W E2P2 pathway table (computationally predicted pathway/genome database)

Reaction steps:
1. S-adenosyl-L-methionine + (indol-3-yl)acetate => methyl (indol-3-yl)acetate + S-adenosyl-L-homocysteine (EC 2.1.1.278; RXN-9825)
   no enzyme is linked to this step in the database
   follows step 2
2. methyl (indol-3-yl)acetate + H2O => H+ + (indol-3-yl)acetate + methanol (EC 3.1.1.1; RXN-10711)
   enzyme: carboxylesterase, encoded by Zm00033ab011680, Zm00033ab040270, Zm00033ab040310, Zm00033ab042200, Zm00033ab070000, Zm00033ab081280, Zm00033ab095950, Zm00033ab097400, Zm00033ab098970, Zm00033ab104260, Zm00033ab106340, Zm00033ab106370, Zm00033ab117840, Zm00033ab117850, Zm00033ab120610, Zm00033ab123290, Zm00033ab123310, Zm00033ab125580, Zm00033ab125870, Zm00033ab125880, Zm00033ab126020, Zm00033ab130290, Zm00033ab130350, Zm00033ab138590, Zm00033ab139430, Zm00033ab152460, Zm00033ab155580, Zm00033ab173810, Zm00033ab173820, Zm00033ab190260, Zm00033ab190400, Zm00033ab207600, Zm00033ab208070, Zm00033ab214510, Zm00033ab216600, Zm00033ab225700, Zm00033ab238270, Zm00033ab242150, Zm00033ab251790, Zm00033ab252480, Zm00033ab258800, Zm00033ab288080, Zm00033ab288090, Zm00033ab288110, Zm00033ab292580, Zm00033ab294990, Zm00033ab302150, Zm00033ab305280, Zm00033ab305400, Zm00033ab305640, Zm00033ab309860, Zm00033ab312020, Zm00033ab318140, Zm00033ab318150, Zm00033ab318160, Zm00033ab318180, Zm00033ab318210, Zm00033ab326870, Zm00033ab328180, Zm00033ab334160, Zm00033ab334390, Zm00033ab334430, Zm00033ab334440, Zm00033ab334480, Zm00033ab334500, Zm00033ab334510, Zm00033ab334520, Zm00033ab346960, Zm00033ab348940, Zm00033ab348960, Zm00033ab348980, Zm00033ab349000, Zm00033ab349010, Zm00033ab349420, Zm00033ab356230, Zm00033ab356240, Zm00033ab356250, Zm00033ab358580, Zm00033ab358590, Zm00033ab358600, Zm00033ab358670, Zm00033ab362670, Zm00033ab370400, Zm00033ab370670, Zm00033ab371710, Zm00033ab371720, Zm00033ab372780, Zm00033ab386870, Zm00033ab394500, Zm00033ab394510, Zm00033ab398410, Zm00033ab398430, Zm00033ab405440, Zm00033ab421220, Zm00033ab443250, Zm00033ab448680

Genes (96): Zm00033ab011680, Zm00033ab040270, Zm00033ab040310, Zm00033ab042200, Zm00033ab070000, Zm00033ab081280, Zm00033ab095950, Zm00033ab097400, Zm00033ab098970, Zm00033ab104260, Zm00033ab106340, Zm00033ab106370, Zm00033ab117840, Zm00033ab117850, Zm00033ab120610, Zm00033ab123290, Zm00033ab123310, Zm00033ab125580, Zm00033ab125870, Zm00033ab125880, Zm00033ab126020, Zm00033ab130290, Zm00033ab130350, Zm00033ab138590, Zm00033ab139430, Zm00033ab152460, Zm00033ab155580, Zm00033ab173810, Zm00033ab173820, Zm00033ab190260, Zm00033ab190400, Zm00033ab207600, Zm00033ab208070, Zm00033ab214510, Zm00033ab216600, Zm00033ab225700, Zm00033ab238270, Zm00033ab242150, Zm00033ab251790, Zm00033ab252480, Zm00033ab258800, Zm00033ab288080, Zm00033ab288090, Zm00033ab288110, Zm00033ab292580, Zm00033ab294990, Zm00033ab302150, Zm00033ab305280, Zm00033ab305400, Zm00033ab305640, Zm00033ab309860, Zm00033ab312020, Zm00033ab318140, Zm00033ab318150, Zm00033ab318160, Zm00033ab318180, Zm00033ab318210, Zm00033ab326870, Zm00033ab328180, Zm00033ab334160, Zm00033ab334390, Zm00033ab334430, Zm00033ab334440, Zm00033ab334480, Zm00033ab334500, Zm00033ab334510, Zm00033ab334520, Zm00033ab346960, Zm00033ab348940, Zm00033ab348960, Zm00033ab348980, Zm00033ab349000, Zm00033ab349010, Zm00033ab349420, Zm00033ab356230, Zm00033ab356240, Zm00033ab356250, Zm00033ab358580, Zm00033ab358590, Zm00033ab358600, Zm00033ab358670, Zm00033ab362670, Zm00033ab370400, Zm00033ab370670, Zm00033ab371710, Zm00033ab371720, Zm00033ab372780, Zm00033ab386870, Zm00033ab394500, Zm00033ab394510, Zm00033ab398410, Zm00033ab398430, Zm00033ab405440, Zm00033ab421220, Zm00033ab443250, Zm00033ab448680

Identifier: PWY-6303
Synonyms: MeIAA interconversion; Methyl IAA biosynthesis
Pathway class: Auxin Biosynthesis; Metabolite Interconversion
Linked pathways: (indol-3-yl)acetate -> indole-3-acetate biosynthesis II
Evidence in the reference record: experimental
References: PMID 16169896, 18467465

Summary (from the reference record of this pathway):
Indole-3-acetic acid (IAA) is an abundant form of the potent phytohormone auxin. It affects many aspects of plant growth and development and also participates in responses to biotic and abiotic stimuli [PMID 15749753, 18541211]. IAA can be conjugated to a number of small molecules, including sugars and amino acids and it can be modified with additional functional groups, including a methyl group. All of these additions, including methylation, can affect the biological activity and biochemical properties of this important hormone [PMID 15749753]. The biological relevance of methyl IAA (MeIAA) is still under investigation. The addition of a methyl group to IAA converts it from an acid to a nonpolar compound and should enable it to cross membranes more easily. [PMID 18467465]. Some experiments suggest that MeIAA is an inactive form of IAA [PMID 18467465]. On the other hand, several studies have shown that the exogenous application of MeIAA can cause auxin-like phenotypic changes in plants, and, in some cases, the phenotypes are even stronger than when IAA is applied directly [PMID 16169896, 17926040]. Therefore, if MeIAA is inactive, this suggests that plants must have adequate levels of MeIAA methylesterase activity to convert exogenously applied MeIAA to IAA. Endogenous MeIAA, like methyl salicylate [PMID 17916738], may be a transport form of the hormone that is moved from its site of production to a site of auxin activity and then transformed into active IAA by methylesterases [PMID 18467465]. MeIAA is difficult to detect in plants [PMID 16169896, 18467465], and this compound only accumulates at very low levels in Arabidopsis [PMID 18367217] however it has been observed in a number of plant species (catalogued in KNApSAcK). In addition, the phenotypic effects caused by changes the levels of IAMT or MES activity in plants argue that this pathway is important for normal plant growth and development [PMID 16169896, 18467465]. Additional work will be needed to clarify the biological role of MeIAA and to identify the taxonomic distribution of this pathway that can reversibly methylate an important regulator of plant growth, development, and environmental response. Please note: Neither MeIAA nor MeIAA methylesterase activity have been experimentally verified in Populus trichocarpa or Picea glauca even though both have active IAA methyltransferases [PMID 17499822, 19369216]. However, it seems likely that the back reaction occurs. Notably, Populus trichocarpa and other Picea species do have predicted proteins with high similarity to the MeIAA methylesterase from Arabidopsis.
